Organism: Rummeliibacillus stabekisii. Proteins placed by automatic annotation (unreviewed entries).

Sub-pathway: D-alanine from L-alanine
Step 1 of 1: alanine racemase (EC 5.1.1.1). Genes: ATY39_12580 (A0A143HFF2)
  L-alanine = D-alanine [RHEA:20249]

Pathway: D-alanine biosynthesis (amino-acid biosynthesis) in Rummeliibacillus stabekisii.
